Organism: Streptomyces yokosukanensis. Proteins placed by automatic annotation (unreviewed entries).

Sub-pathway: D-fructose 6-phosphate from N-acetylneuraminate
Step 5 of 5: glucosamine-6-phosphate deaminase (EC 3.5.99.6). Genes: nagB (AQI95_26790, A0A117Q1B6)
  alpha-D-glucosamine 6-phosphate + H2O = beta-D-fructose 6-phosphate + NH4(+) [RHEA:12172]

Pathway: N-acetylneuraminate degradation (amino-sugar metabolism) in Streptomyces yokosukanensis.
